Organism: Actinomadura pelletieri DSM 43383. Proteins placed by automatic annotation (unreviewed entries).

Sub-pathway: (S)-ureidoglycolate from allantoate (aminidohydrolase route)
Step 1 of 1: allantoicase (EC 3.5.3.4). Genes: alc (BZB76_4478, A0A495QHT3)
  allantoate + H2O = (S)-ureidoglycolate + urea [RHEA:11016]

Pathway: (S)-allantoin degradation (nitrogen metabolism) in Actinomadura pelletieri DSM 43383.
